Organism: Brachypodium distachyon
Source: MapMan bin assignment (PLAZA 5.0)

Catalytic subunit (2):
LOC100828918, LOC100838649

Regulatory subunit (2):
LOC100833289, LOC100821636

MapMan bin: Amino acid metabolism > biosynthesis > pyruvate family > pyruvate-derived amino acids > acetolactate synthase complex
Identifier: 4.1.3.2.1
Parent bin: Amino acid metabolism > biosynthesis > pyruvate family > pyruvate-derived amino acids
Child terms with annotated genes: Amino acid metabolism > biosynthesis > pyruvate family > pyruvate-derived amino acids > acetolactate synthase complex > catalytic subunit (2); Amino acid metabolism > biosynthesis > pyruvate family > pyruvate-derived amino acids > acetolactate synthase complex > regulatory subunit (2)
